# Peptidoglycan biosynthesis - Providencia heimbachae
KEGG pathway phei00550
Organism: Providencia heimbachae (Prokaryotes > Bacteria > Enterobacteria > Providencia)
The steps and any description are KEGG's general ones. This genome's genes are matched to them by orthology.
Class: Metabolism > Glycan biosynthesis and metabolism

Peptidoglycan is a macromolecule made of long aminosugar strands cross-linked by short peptides. It forms the cell wall in bacteria surrounding the cytoplasmic membrane. The glycan strands are typically comprised of repeating N-acetylglucosamine (GlcNAc) and N-acetylmuramic acid (MurNAc) disaccharides. Each MurNAc is linked to a peptide of three to five amino acid residues. Disaccharide subunits are first assembled on the cytoplasmic side of the bacterial membrane on a polyisoprenoid anchor (lipid I and II). Polymerization of disaccharide subunits by transglycosylases and cross-linking of glycan strands by transpeptidases occur on the other side of the membrane. Bacterial cell wall biosynthesis inhibitors form a major class of antibiotics.

## Reactions
UDP-N-acetyl-alpha-D-glucosamine => UDP-N-acetyl-3-(1-carboxyvinyl)-D-glucosamine. Phosphoenolpyruvate + UDP-N-acetyl-alpha-D-glucosamine <=> UDP-N-acetyl-3-(1-carboxyvinyl)-D-glucosamine + Orthophosphate (R00660, EC 2.5.1.7). Catalysed by UDP-N-acetylglucosamine 1-carboxyvinyltransferase: murA (NCTC12003_03226).
UDP-N-acetyl-3-(1-carboxyvinyl)-D-glucosamine => UDP-N-acetylmuramate. UDP-N-acetylmuramate + NAD+ <=> UDP-N-acetyl-3-(1-carboxyvinyl)-D-glucosamine + NADH + H+ (R03191, EC 1.3.1.98). Catalysed by UDP-N-acetylmuramate dehydrogenase: murB (NCTC12003_03812).
UDP-N-acetylmuramate => UDP-N-acetylmuramoyl-L-alanine. ATP + UDP-N-acetylmuramate + L-Alanine <=> ADP + Orthophosphate + UDP-N-acetylmuramoyl-L-alanine (R03193, EC 6.3.2.8). Catalysed by UDP-N-acetylmuramate--alanine ligase: murC (NCTC12003_01247).
UDP-N-acetylmuramoyl-L-alanine => UDP-N-acetylmuramoyl-L-alanyl-D-glutamate. ATP + UDP-N-acetylmuramoyl-L-alanine + D-Glutamate <=> ADP + Orthophosphate + UDP-N-acetylmuramoyl-L-alanyl-D-glutamate (R02783, EC 6.3.2.9). Catalysed by UDP-N-acetylmuramoylalanine--D-glutamate ligase: murD (NCTC12003_01244).
UDP-N-acetylmuramoyl-L-alanyl-gamma-D-glutamyl-L-lysine + D-Alanyl-D-alanine => UDPMurNAc(oyl-L-Ala-D-gamma-Glu-L-Lys-D-Ala-D-Ala). ATP + UDP-N-acetylmuramoyl-L-alanyl-gamma-D-glutamyl-L-lysine + D-Alanyl-D-alanine <=> ADP + Orthophosphate + UDPMurNAc(oyl-L-Ala-D-gamma-Glu-L-Lys-D-Ala-D-Ala) (R04573, EC 6.3.2.10). Catalysed by UDP-N-acetylmuramoyl-tripeptide--D-alanyl-D-alanine ligase: murF (NCTC12003_01242).
UDPMurNAc(oyl-L-Ala-D-gamma-Glu-L-Lys-D-Ala-D-Ala) + di-trans,poly-cis-Undecaprenyl phosphate => MurAc(oyl-L-Ala-D-gamma-Glu-L-Lys-D-Ala-D-Ala)-diphospho-undecaprenol. UDPMurNAc(oyl-L-Ala-D-gamma-Glu-L-Lys-D-Ala-D-Ala) + di-trans,poly-cis-Undecaprenyl phosphate <=> UMP + MurAc(oyl-L-Ala-D-gamma-Glu-L-Lys-D-Ala-D-Ala)-diphospho-undecaprenol (R05629, EC 2.7.8.13). Catalysed by phospho-N-acetylmuramoyl-pentapeptide-transferase: mraY (NCTC12003_01243).
MurAc(oyl-L-Ala-D-gamma-Glu-L-Lys-D-Ala-D-Ala)-diphospho-undecaprenol => Undecaprenyl-diphospho-N-acetylmuramoyl-(N-acetylglucosamine)-L-alanyl-gamma-D-glutamyl-L-lysyl-D-alanyl-D-alanine. MurAc(oyl-L-Ala-D-gamma-Glu-L-Lys-D-Ala-D-Ala)-diphospho-undecaprenol + UDP-N-acetyl-alpha-D-glucosamine <=> Undecaprenyl-diphospho-N-acetylmuramoyl-(N-acetylglucosamine)-L-alanyl-gamma-D-glutamyl-L-lysyl-D-alanyl-D-alanine + UDP (R05662, EC 2.4.1.227). Catalysed by UDP-N-acetylglucosamine--N-acetylmuramyl-(pentapeptide) pyrophosphoryl-undecaprenol N-acetylglucosamine transferase: murG (NCTC12003_01246).
UDP-N-acetylmuramoyl-L-alanyl-D-glutamate => UDP-N-acetylmuramoyl-L-alanyl-gamma-D-glutamyl-meso-2,6-diaminopimelate. ATP + UDP-N-acetylmuramoyl-L-alanyl-D-glutamate + meso-2,6-Diaminoheptanedioate <=> ADP + Orthophosphate + UDP-N-acetylmuramoyl-L-alanyl-gamma-D-glutamyl-meso-2,6-diaminopimelate (R02788, EC 6.3.2.13). Catalysed by UDP-N-acetylmuramoyl-L-alanyl-D-glutamate--2,6-diaminopimelate ligase: murE (NCTC12003_01241).
UDP-N-acetylmuramoyl-L-alanyl-gamma-D-glutamyl-meso-2,6-diaminopimelate + D-Alanyl-D-alanine => UDP-N-acetylmuramoyl-L-alanyl-D-glutamyl-6-carboxy-L-lysyl-D-alanyl-D-alanine. ATP + UDP-N-acetylmuramoyl-L-alanyl-gamma-D-glutamyl-meso-2,6-diaminopimelate + D-Alanyl-D-alanine <=> ADP + Orthophosphate + UDP-N-acetylmuramoyl-L-alanyl-D-glutamyl-6-carboxy-L-lysyl-D-alanyl-D-alanine (R04617, EC 6.3.2.10). Catalysed by UDP-N-acetylmuramoyl-tripeptide--D-alanyl-D-alanine ligase: murF.
UDP-N-acetylmuramoyl-L-alanyl-D-glutamyl-6-carboxy-L-lysyl-D-alanyl-D-alanine + di-trans,poly-cis-Undecaprenyl phosphate => Undecaprenyl-diphospho-N-acetylmuramoyl-L-alanyl-D-glutamyl-meso-2,6-diaminopimeloyl-D-alanyl-D-alanine. UDP-N-acetylmuramoyl-L-alanyl-D-glutamyl-6-carboxy-L-lysyl-D-alanyl-D-alanine + di-trans,poly-cis-Undecaprenyl phosphate <=> UMP + Undecaprenyl-diphospho-N-acetylmuramoyl-L-alanyl-D-glutamyl-meso-2,6-diaminopimeloyl-D-alanyl-D-alanine (R05630, EC 2.7.8.13). Catalysed by phospho-N-acetylmuramoyl-pentapeptide-transferase: mraY.
Undecaprenyl-diphospho-N-acetylmuramoyl-L-alanyl-D-glutamyl-meso-2,6-diaminopimeloyl-D-alanyl-D-alanine => Undecaprenyl-diphospho-N-acetylmuramoyl-(N-acetylglucosamine)-L-alanyl-D-glutamyl-meso-2,6-diaminopimeloyl-D-alanyl-D-alanine. Undecaprenyl-diphospho-N-acetylmuramoyl-L-alanyl-D-glutamyl-meso-2,6-diaminopimeloyl-D-alanyl-D-alanine + UDP-N-acetyl-alpha-D-glucosamine <=> Undecaprenyl-diphospho-N-acetylmuramoyl-(N-acetylglucosamine)-L-alanyl-D-glutamyl-meso-2,6-diaminopimeloyl-D-alanyl-D-alanine + UDP (R05032, EC 2.4.1.227). Catalysed by UDP-N-acetylglucosamine--N-acetylmuramyl-(pentapeptide) pyrophosphoryl-undecaprenol N-acetylglucosamine transferase: murG.
UDP-N-acetyl-3-(1-carboxyvinyl)-D-glucosamine => UDP-N-acetylmuramate. UDP-N-acetylmuramate + NADP+ <=> UDP-N-acetyl-3-(1-carboxyvinyl)-D-glucosamine + NADPH + H+ (R03192, EC 1.3.1.98). Catalysed by UDP-N-acetylmuramate dehydrogenase: murB.
D-Alanine <=> D-Alanyl-D-alanine. ATP + 2 D-Alanine <=> ADP + Orthophosphate + D-Alanyl-D-alanine (R01150, EC 6.3.2.4). Catalysed by D-alanine-D-alanine ligase: ddlB (NCTC12003_01248), ddlA (NCTC12003_02086).
trans,trans-Farnesyl diphosphate => di-trans,poly-cis-Undecaprenyl diphosphate. trans,trans-Farnesyl diphosphate + 8 Isopentenyl diphosphate <=> di-trans,poly-cis-Undecaprenyl diphosphate + 8 Diphosphate (R06447, EC 2.5.1.31). Catalysed by undecaprenyl diphosphate synthase: uppS (NCTC12003_03051).
di-trans,poly-cis-Undecaprenyl diphosphate => di-trans,poly-cis-Undecaprenyl phosphate. di-trans,poly-cis-Undecaprenyl diphosphate + H2O <=> di-trans,poly-cis-Undecaprenyl phosphate + Orthophosphate (R05627, EC 3.6.1.27). Catalysed by undecaprenyl-diphosphatase: ybjG (NCTC12003_02815).

## Other genes on the map
pbpD_2 (NCTC12003_03213): Penicillin-binding protein 4 precursor [K03814; EC 2.4.99.28]
mrcA (NCTC12003_00109): Penicillin-binding protein 1A [K05366; EC 2.4.99.28, 3.4.16.4]
mrcB (NCTC12003_01043): Murein polymerase [K05365; EC 2.4.99.28, 3.4.16.4]
pbpD_1 (NCTC12003_01450): Penicillin-binding protein 4 precursor [K05367; EC 2.4.99.28]
ftsI_2 (NCTC12003_02993): Peptidoglycan synthase FtsI precursor [K05515; EC 3.4.16.4]
ftsI_1 (NCTC12003_01240): Peptidoglycan synthase FtsI precursor [K03587; EC 3.4.16.4]
dacC (NCTC12003_02819): D-alanyl-D-alanine carboxypeptidase dacC precursor [K07258; EC 3.4.16.4]
dacA (NCTC12003_02996): D-alanyl-D-alanine carboxypeptidase dacA precursor [K07258; EC 3.4.16.4]
dacB (NCTC12003_03633): D-alanyl-D-alanine carboxypeptidase dacB precursor [K07259; EC 3.4.16.4, 3.4.21.-]

## Compounds on the reference map, across all species
UDP-N-acetyl-alpha-D-glucosamine; D-Alanine; trans,trans-Farnesyl diphosphate; UDP-N-acetylmuramoyl-L-alanyl-D-glutamate; D-Alanyl-D-alanine; UDP-N-acetylmuramate; UDP-N-acetylmuramoyl-L-alanine; di-trans,poly-cis-Undecaprenyl diphosphate; UDP-N-acetyl-3-(1-carboxyvinyl)-D-glucosamine; UDPMurNAc(oyl-L-Ala-D-gamma-Glu-L-Lys-D-Ala-D-Ala); MurAc(oyl-L-Ala-D-gamma-Glu-L-Lys-D-Ala-D-Ala)-diphospho-undecaprenol; UDP-N-acetylmuramoyl-L-alanyl-gamma-D-glutamyl-meso-2,6-diaminopimelate; UDP-N-acetylmuramoyl-L-alanyl-D-glutamyl-6-carboxy-L-lysyl-D-alanyl-D-alanine; UDP-N-acetylmuramoyl-L-alanyl-gamma-D-glutamyl-L-lysine; Undecaprenyl-diphospho-N-acetylmuramoyl-(N-acetylglucosamine)-L-alanyl-gamma-D-glutamyl-L-lysyl-D-alanyl-D-alanine; Undecaprenyl-diphospho-N-acetylmuramoyl-(N-acetylglucosamine)-L-alanyl-D-isoglutaminyl-L-lysyl-D-alanyl-D-alanine; Undecaprenyl-diphospho-N-acetylmuramoyl-(N-acetylglucosamine)-L-alanyl-D-isoglutaminyl-L-lysyl-(glycyl)5-D-alanyl-D-alanine; Crosslinked peptidoglycan; Undecaprenyl-diphospho-N-acetylmuramoyl-L-alanyl-D-glutamyl-meso-2,6-diaminopimeloyl-D-alanyl-D-alanine; Undecaprenyl-diphospho-N-acetylmuramoyl-(N-acetylglucosamine)-L-alanyl-D-glutamyl-meso-2,6-diaminopimeloyl-D-alanyl-D-alanine; Undecaprenyl-diphospho-N-acetylmuramoyl-(N-acetylglucosamine)-L-alanyl-D-isoglutaminyl-L-lysyl-(glycyl)-D-alanyl-D-alanine; Undecaprenyl-diphospho-N-acetylmuramoyl-(N-acetylglucosamine)-L-alanyl-D-isoglutaminyl-L-lysyl-(glycyl)3-D-alanyl-D-alanine; Undecaprenyl-diphospho-N-acetylmuramoyl-(N-acetylglucosamine)-L-alanyl-gamma-D-glutamyl-L-lysyl-(L-alanyl-L-alanyl)-D-alanyl-D-alanine; Undecaprenyl-diphospho-N-acetylmuramoyl-(N-acetylglucosamine)-L-alanyl-gamma-D-glutamyl-L-lysyl-(L-alanyl)-D-alanyl-D-alanine; di-trans,poly-cis-Undecaprenyl phosphate; di-trans,poly-cis-Undecaprenol; UDP-N-acetyl-alpha-D-muramoyl-L-alanyl-L-glutamate

## Related pathways
D-Amino acid metabolism; Amino sugar and nucleotide sugar metabolism; Terpenoid backbone biosynthesis
